# Sphingolipid metabolism - Helicoverpa armigera (cotton bollworm)
KEGG pathway haw00600
Organism: Helicoverpa armigera (cotton bollworm) (Eukaryotes > Animals > Insects > Lepidoptera)
Derived from the reference map by orthology, which does not show that the pathway is active here.
Class: Metabolism > Lipid metabolism

Sphingosine biosynthesis (module M00099, complete in this genome)
Step 1: Palmitoyl-CoA => 3-Dehydrosphinganine. Palmitoyl-CoA + L-Serine <=> 3-Dehydrosphinganine + CoA + CO2 (R01281, EC 2.3.1.50). Catalysed by serine palmitoyltransferase: Spt-I (110375583), lace (110376869).
Step 2: 3-Dehydrosphinganine => Sphinganine. Sphinganine + NADP+ <=> 3-Dehydrosphinganine + NADPH + H+ (R02978, EC 1.1.1.102). Catalysed by 3-dehydrosphinganine reductase: Kdsr (110383245).
Step 3: Sphinganine => Dihydroceramide. Acyl-CoA + Sphinganine <=> CoA + Dihydroceramide (R06517, EC 2.3.1.291). Catalysed by sphingoid base N-palmitoyltransferase: 110380734, 110380732.
Step 4: Dihydroceramide => N-Acylsphingosine. Dihydroceramide + 2 Ferrocytochrome b5 + Oxygen + 2 H+ <=> N-Acylsphingosine + 2 Ferricytochrome b5 + 2 H2O (R06519, EC 1.14.19.17). Catalysed by sphingolipid 4-desaturase/C4-monooxygenase: ifc (110378518).
Step 5: N-Acylsphingosine => Sphingosine. N-Acylsphingosine + H2O <=> Fatty acid + Sphingosine (R01494, EC 3.5.1.23). Catalysed by alkaline ceramidase: bwa (110377756); neutral ceramidase: CDase (110382655), 110382657.

Sphingosine degradation (module M00100, complete in this genome)
Step 1: Sphingosine => Sphingosine 1-phosphate. Sphingosine + ATP <=> Sphingosine 1-phosphate + ADP (R01926, EC 2.7.1.91). Catalysed by sphingosine kinase: 110382443.
Step 2: Sphingosine 1-phosphate => Ethanolamine phosphate. Sphingosine 1-phosphate <=> Ethanolamine phosphate + Hexadecenal (R06516, EC 4.1.2.27). Catalysed by sphinganine-1-phosphate aldolase: Sply (110378027).

Further reactions
- N-Acylsphingosine => Glucosylceramide. UDP-glucose + N-Acylsphingosine <=> UDP + Glucosylceramide (R01497, EC 2.4.1.80). Catalysed by ceramide glucosyltransferase: Glct (110382484).
- Dihydroceramide => Sphinganine. Dihydroceramide + H2O <=> Fatty acid + Sphinganine (R06518, EC 3.5.1.23). Catalysed by neutral ceramidase: CDase, 110382657.
- Sphinganine => Sphinganine 1-phosphate. ATP + Sphinganine <=> ADP + Sphinganine 1-phosphate (R02976, EC 2.7.1.91). Catalysed by sphingosine kinase: 110382443.
- Sphinganine 1-phosphate => Ethanolamine phosphate. Sphinganine 1-phosphate <=> Ethanolamine phosphate + Hexadecanal (R02464, EC 4.1.2.27). Catalysed by sphinganine-1-phosphate aldolase: Sply.
- Sphinganine 1-phosphate => Sphinganine. Sphinganine 1-phosphate + H2O <=> Sphinganine + Orthophosphate (R06520, EC 3.1.3.4). Catalysed by phospholipid phosphatase: 110376222, 110376232, 110382844, 110371266, 110371287, 110371290, 135117883, 135117886, 135117853; sphingosine-1-phosphate phosphatase 1: 110376871.
- Phytoceramide => Phytosphingosine. Phytoceramide + H2O <=> Fatty acid + Phytosphingosine (R06528, EC 3.5.1.23). Catalysed by neutral ceramidase: CDase, 110382657.
- Ceramide 1-phosphate => N-Acylsphingosine. Ceramide 1-phosphate + H2O <=> N-Acylsphingosine + Orthophosphate (R06522, EC 3.1.3.4). Catalysed by phospholipid phosphatase: 110376222, 110376232, 110382844, 110371266, 110371287, 110371290, 135117883, 135117886, 135117853; sphingosine-1-phosphate phosphatase 1: 110376871.
- N-Acylsphingosine => Ceramide phosphoethanolamine. CDP-ethanolamine + N-Acylsphingosine <=> CMP + Ceramide phosphoethanolamine (R01503, EC 2.7.8.48). Catalysed by ceramide phosphoethanolamine synthase: Cpes (110377854).
- Sphingomyelin => N-Acylsphingosine. Sphingomyelin + H2O <=> N-Acylsphingosine + Choline phosphate (R02541, EC 3.1.4.12). Catalysed by sphingomyelin phosphodiesterase: 110375162, 110374182; sphingomyelin phosphodiesterase 2: nSMase (110371806); sphingomyelin phosphodiesterase 4: 110370037.
- N-Acylsphingosine <=> Sphingomyelin. N-Acylsphingosine + Phosphatidylcholine <=> Sphingomyelin + 1,2-Diacyl-sn-glycerol (R08969, EC 2.7.8.27). Catalysed by sphingomyelin synthase / ceramide phosphoethanolamine synthase / phosphatidylethanolamine phospholipase C: 110375208, 135117377.
- N-Acylsphingosine => Ceramide phosphoethanolamine. Phosphatidylethanolamine + N-Acylsphingosine <=> Ceramide phosphoethanolamine + 1,2-Diacyl-sn-glycerol (R13541, EC 2.7.8.48). Catalysed by sphingomyelin synthase / ceramide phosphoethanolamine synthase / phosphatidylethanolamine phospholipase C: 110375208, 135117377.
- Sphingosine => N-Acylsphingosine. Acyl-CoA + Sphingosine <=> CoA + N-Acylsphingosine (R01496, EC 2.3.1.291). Catalysed by sphingoid base N-palmitoyltransferase: 110380734, 110380732.
- Glucosylceramide => N-Acylsphingosine. Glucosylceramide + H2O <=> D-Glucose + N-Acylsphingosine (R01498, EC 3.2.1.45). Catalysed by glucosylceramidase: 110370804, 110370805, 110371818; non-lysosomal glucosylceramidase: 110370761.
- Gangliotriaosylceramide-II3 sulfate => Lactosylceramide sulfate. Gangliotriaosylceramide-II3 sulfate + H2O <=> Lactosylceramide sulfate + N-Acetyl-D-galactosamine (R12963, EC 3.2.1.52). Catalysed by hexosaminidase: Hexo1 (110384340), 110384543, Hexo2 (110378367).
- Sphingosine 1-phosphate => Sphingosine. Sphingosine 1-phosphate + H2O <=> Sphingosine + Orthophosphate (R06521, EC 3.1.3.4). Catalysed by phospholipid phosphatase: 110376222, 110376232, 110382844, 110371266, 110371287, 110371290, 135117883, 135117886, 135117853; sphingosine-1-phosphate phosphatase 1: 110376871.
- Globoside => alpha-D-Galactosyl-(1->4)-beta-D-galactosyl-(1->4)-beta-D-glucosyl-(1<->1)-ceramide. alpha-D-Galactosyl-(1->4)-beta-D-galactosyl-(1->4)-beta-D-glucosyl-(1<->1)-ceramide + N-Acetyl-D-galactosamine <=> Globoside + H2O (R04184, EC 3.2.1.52). Catalysed by hexosaminidase: Hexo1, 110384543, Hexo2.
- N-Acetyl-D-galactosaminyl-(N-acetylneuraminyl)-D-galactosyl-D-glucosylceramide => GM3. N-Acetyl-D-galactosaminyl-(N-acetylneuraminyl)-D-galactosyl-D-glucosylceramide + H2O <=> GM3 + N-Acetyl-D-galactosamine (R04586, EC 3.2.1.52). Catalysed by hexosaminidase: Hexo1, 110384543, Hexo2.
- GA2 => Lactosylceramide. GA2 + H2O <=> Lactosylceramide + N-Acetyl-D-galactosamine (R03492, EC 3.2.1.52). Catalysed by hexosaminidase: Hexo1, 110384543, Hexo2.
- D-Glucosylsphingosine => Sphingosine. D-Glucosylsphingosine + H2O <=> D-Glucose + Sphingosine (R13178, EC 3.2.1.45). Catalysed by glucosylceramidase: 110370804, 110370805, 110371818; non-lysosomal glucosylceramidase: 110370761.

Other genes on the map
- Sap-r (110378175): uncharacterized protein LOC110378175 isoform X1 [K12382]

Compounds on the reference map, across all species
L-Serine; Palmitoyl-CoA; N-Acylsphingosine; Sphingosine; Ethanolamine phosphate; Sphingomyelin; Sphinganine; Sphinganine 1-phosphate; Glucosylceramide; Lactosylceramide; Psychosine; Galactosylceramide; 3-Dehydrosphinganine; Ceramide 1-phosphate; D-Glucosylsphingosine; Globoside; Lactosylceramide sulfate; Sphingosyl-phosphocholine; GM3; alpha-D-Galactosyl-(1->4)-beta-D-galactosyl-(1->4)-beta-D-glucosyl-(1<->1)-ceramide; N-Acetyl-D-galactosaminyl-(N-acetylneuraminyl)-D-galactosyl-D-glucosylceramide; D-Galactosyl-N-acetyl-D-galactosaminyl-(N-acetylneuraminyl)-D-galactosyl-D-glucosylceramide; Ceramide 2-aminoethylphosphonate; Ceramide phosphoethanolamine; Sphingosine 1-phosphate; Sulfatide; Digalactosylceramide; Digalactosylceramide sulfate; GM4; GA2; GA1; Dihydroceramide; Phytosphingosine; Phytoceramide; Gangliotriaosylceramide-II3 sulfate

Modules complete in this genome
- Sphingosine biosynthesis (M00099)
- Sphingosine degradation (M00100)
- Ceramide biosynthesis (M00094)

Related pathways
- Glycine, serine and threonine metabolism; Glycosphingolipid biosynthesis - lacto and neolacto series; Glycosphingolipid biosynthesis - globo and isoglobo series; Glycosphingolipid biosynthesis - ganglio series
